EMBL GEMs Nitriliruptor alkaliphilus DSM 45188: Aromatic Compound degradation
Organism: Nitriliruptor alkaliphilus DSM 45188
7 reactions and 4 genes.
The model file names no subsystems; reactions are grouped by the subsystem or pathway that their identifiers have in BiGG, VMH, KEGG or MetaCyc, so a group may be only a fragment of its pathway.

1. Benzyl alcohol dehydrogenase, EC 1.1.1.90
   NAD+ + Benzyl alcohol <=> H+ + NADH + Benzaldehyde  (cytosol)
   Genes: WP_052668640.1

2. Benzaldehyde dehydrogenase, EC 1.2.1.29
   H2O + NAD+ + Benzaldehyde => 2 H+ + NADH + Benzoate  (cytosol)
   Genes: WP_052665373.1

3. Benzoate CoA ligase, EC 6.2.1.25
   ATP + CoA + 4 H+ + Benzoate => AMP + Diphosphate + Benzoyl-CoA  (cytosol)
   Genes: WP_052668578.1

4. Succinyl:benzoate CoA transferase
   4 H+ + Succinyl-CoA + Benzoate <=> Succinate + Benzoyl-CoA  (cytosol)
   Genes: WP_083441364.1

5. Succinyl:4-hydroxybenzoate CoA transferase
   4-Hydroxybenzoate + Succinyl-CoA <=> Succinate + 4 hydroxybenoyl CoA  (cytosol)
   Genes: WP_083441364.1

6. VNDH 2, EC 1.2.1.64
   H2O + NAD+ + 4-Hydroxybenzaldehyde => 4-Hydroxybenzoate + 2 H+ + NADH  (cytosol)
   Genes: WP_052665373.1

7. 4-hydroxybenzoate--coenzyme A ligase, EC 6.2.1.27
   4-Hydroxybenzoate + ATP + CoA => AMP + Diphosphate + 4 hydroxybenoyl CoA  (cytosol)
   Genes: WP_052668578.1

Genes: WP_052668578.1, WP_052668640.1, WP_052665373.1, WP_083441364.1